β-alanine biosynthesis II

Organism: Chlamydomonas reinhardtii
Source: ChlamyCyc 9.0 (computationally predicted pathway/genome database)

Identifier: PWY-3941
Synonyms: β-alanine biosynthesis from proprionate
Pathway class: β Alanine Biosynthesis
Evidence: curator inference

Summary:
Supporting evidence for this pathway in Chlamydomonas reinhardtii: This pathway is on the list of Ubiquitous Plant Pathways, which includes pathways that are thought to be present in all or most land plants. 

Summary from MetaCyc:

General Background

The existence of a biosynthetic pathway from propionate leading to the formation of β-alanine has been shown to exist in bacteria and plants [PMID 13905315]. In several plants, the synthesis of β-alanine from propionate has been shown by radiotracer ([14C]-propionate) experiments [PMID 13905315]. The exact intermediate steps of the biosynthesis are uncertain and almost no enzyme information is available for this pathway at the time of this review.

Steps:
1. coenzyme A + propanoate + ATP => propanoyl-CoA + diphosphate + AMP (EC 6.2.1.17; PROPIONATE--COA-LIGASE-RXN)
   no enzyme is linked to this step in the database
2. propanoyl-CoA + an oxidized electron-transfer flavoprotein + H+ => acryloyl-CoA + a reduced electron-transfer flavoprotein (EC 1.3.8.1; PROPCOASYN-RXN)
   no enzyme is linked to this step in the database
3. acryloyl-CoA + H2O <=> 3-hydroxypropanoyl-CoA (EC 4.2.1.116; RXN-6383)
   no enzyme is linked to this step in the database
4. 3-hydroxypropanoyl-CoA + H2O => H+ + 3-hydroxypropanoate + coenzyme A (EC 3.1.2.4; RXN-6384)
   no enzyme is linked to this step in the database
5. 3-hydroxypropanoate + NAD+ => 3-oxopropanoate + NADH + H+ (EC 1.1.1.59; 3-HYDROXYPROPIONATE-DEHYDROGENASE-RXN)
   no enzyme is linked to this step in the database
6. 3-oxopropanoate + L-alanine <=> β-alanine + pyruvate (EC 2.6.1.18; 2.6.1.18-RXN)
   no enzyme is linked to this step in the database
